EMBL GEMs marine actinobacterium PHSC20C1: Galactose metabolism
Organism: marine actinobacterium PHSC20C1
3 reactions and 1 gene.
The model file names no subsystems; reactions are grouped by the subsystem or pathway that their identifiers have in BiGG, VMH, KEGG or MetaCyc, so a group may be only a fragment of its pathway.

1. Galactose 1 phosphate uridylyltransferase (GALT), EC 2.7.7.64
   Alpha-D-Galactose 1-phosphate + H+ + UTP ⇌ Diphosphate + UDPgalactose  (cytosol)
   Genes: WP_009771743.1

2. Beta-glucuronidase (tryptophanyl) (GLCAASE3)
   H2O + Tryptophanyl-beta-D-glucuronide → D-Glucuronate + H+ + L-Tryptophan  (cytosol)

3. Glucuronosyltransferase (tryptophanyl) (GLCURT)
   L-Tryptophan + UDP-D-glucuronate ⇌ UDP + Tryptophanyl-beta-D-glucuronide  (cytosol)